Organism: Homo sapiens
Evidence: text mining, prediction, high-throughput screens or automatic expansion of pathway diagrams; not curated as such by hand

Text-mined or predicted regulation:
- Transcription factors without a cited paper, each regulates transcription of [this gene product]: CTCF, MITF, STAT1 [PAZAR, DoRothEA confidence D]

Target: TEDDM1
Identifier: Q5T9Z0
Protein name: Transmembrane epididymal protein 1